Organism: Gracilibacillus kekensis. Proteins placed by automatic annotation (unreviewed entries).

Sub-pathway: sn-glycerol 3-phosphate from glycerol
Step 1 of 1: glycerol kinase (EC 2.7.1.30). Genes: glpK (SAMN05216179_1567, A0A1M7N7X5)
  glycerol + ATP = sn-glycerol 3-phosphate + ADP + H(+) [RHEA:21644]

Sub-pathway: glycerone phosphate from sn-glycerol 3-phosphate (anaerobic route)
Step 1 of 1: glycerol-3-phosphate dehydrogenase (EC 1.1.5.3). Genes: SAMN05216179_1566 (A0A1M7N7V9)
  a quinone + sn-glycerol 3-phosphate = dihydroxyacetone phosphate + a quinol [RHEA:18977]

Pathway: glycerol degradation via glycerol kinase pathway (polyol metabolism) in Gracilibacillus kekensis.
